LPS lipid A biosynthesis in Glycomyces buryatensis

Class: Bacterial outer membrane biogenesis. Proteins placed by automatic annotation (unreviewed entries).

Member: UDP-N-acetylglucosamine diphosphorylase (EC 2.7.7.23); glucosamine-1-phosphate N-acetyltransferase (EC 2.3.1.157). Genes: glmU (FAB82_03715, A0A4S8QE40)
  N-acetyl-alpha-D-glucosamine 1-phosphate + UTP + H(+) = UDP-N-acetyl-alpha-D-glucosamine + diphosphate [RHEA:13509]
  alpha-D-glucosamine 1-phosphate + acetyl-CoA = N-acetyl-alpha-D-glucosamine 1-phosphate + CoA + H(+) [RHEA:13725]
